Pathway: Carotenoid biosynthesis - Chryseobacterium nakagawai
KEGG pathway cnk00906
Organism: Chryseobacterium nakagawai (Prokaryotes > Bacteria > Bacteroidota > Chryseobacterium)
Genes are placed on KEGG's reference pathway by orthology. The organism may not use every step.
Class: Metabolism > Metabolism of terpenoids and polyketides

[Lycopene biosynthesis, geranylgeranyl-PP => lycopene (module M00097, complete in this genome)]
Step 1: Geranylgeranyl diphosphate => Prephytoene diphosphate. 2 Geranylgeranyl diphosphate <=> Diphosphate + Prephytoene diphosphate (R02065, EC 2.5.1.32). Catalysed by 15-cis-phytoene synthase: EG343_20540.
Step 2: Prephytoene diphosphate => 15-cis-Phytoene. Prephytoene diphosphate <=> Diphosphate + 15-cis-Phytoene (R04218, EC 2.5.1.32). Catalysed by 15-cis-phytoene synthase: EG343_20540.
Step 3: 15-cis-Phytoene => 15,9'-dicis-Phytofluene. Reaction R09653. No gene is listed for this step.
Step 4: 15,9'-dicis-Phytofluene => 9,15,9'-tricis-zeta-Carotene. Reaction R09654. No gene is listed for this step.
Step 5: 9,15,9'-tricis-zeta-Carotene => 9,9'-dicis-zeta-Carotene. Reaction R09655. No gene is listed for this step.
Step 6: 9,9'-dicis-zeta-Carotene => 7,9,9'-tricis-Neurosporene. Reaction R09656. No gene is listed for this step.
Step 7: 7,9,9'-tricis-Neurosporene => 7,9,7',9'-tetracis-Lycopene. Reaction R09658. No gene is listed for this step.
Step 8: 7,9,7',9'-tetracis-Lycopene => Lycopene. Reaction R07512. No gene is listed for this step.
Step 9: From the product of step 2: 15-cis-Phytoene => all-trans-Phytofluene. 15-cis-Phytoene + Acceptor <=> all-trans-Phytofluene + Reduced acceptor (R09692, EC 1.3.99.28, 1.3.99.29, 1.3.99.31). Catalysed by phytoene desaturase: crtI (EG343_20535).
Step 10: all-trans-Phytofluene => all-trans-zeta-Carotene. all-trans-Phytofluene + Acceptor <=> all-trans-zeta-Carotene + Reduced acceptor (R04787, EC 1.3.99.28, 1.3.99.29, 1.3.99.31). Catalysed by phytoene desaturase: crtI.
Step 11: all-trans-zeta-Carotene => all-trans-Neurosporene. all-trans-zeta-Carotene + Reduced acceptor + Oxygen <=> all-trans-Neurosporene + 2 H2O + Acceptor (R04798, EC 1.3.99.26, 1.3.99.28, 1.3.99.31). Catalysed by phytoene desaturase: crtI.
Step 12: all-trans-Neurosporene => Lycopene. all-trans-Neurosporene + Reduced acceptor + Oxygen <=> Lycopene + Acceptor + 2 H2O (R04800, EC 1.3.99.26, 1.3.99.31). Catalysed by phytoene desaturase: crtI.

[Zeaxanthin biosynthesis, lycopene => beta-carotene => zeaxanthin (module M01045, partly present)]
Step 1: Lycopene => gamma-Carotene. Reaction R05341. No gene is listed for this step.
Step 2: gamma-Carotene => beta-Carotene. Reaction R03824. No gene is listed for this step.
Step 3: beta-Carotene => beta-Cryptoxanthin. beta-Carotene + 2 Reduced ferredoxin + H+ + Oxygen <=> beta-Cryptoxanthin + 2 Oxidized ferredoxin + H2O (R07558, EC 1.14.15.24). Catalysed by beta-carotene 3-hydroxylase: EG343_20550.
Step 4: beta-Cryptoxanthin => Zeaxanthin. beta-Cryptoxanthin + 2 Reduced ferredoxin + H+ + Oxygen <=> Zeaxanthin + 2 Oxidized ferredoxin + H2O (R07559, EC 1.14.15.24). Catalysed by beta-carotene 3-hydroxylase: EG343_20550.

[Further reactions]
- alpha-Carotene => Zeinoxanthin. alpha-Carotene + 2 Reduced ferredoxin + H+ + Oxygen <=> Zeinoxanthin + 2 Oxidized ferredoxin + H2O (R07530, EC 1.14.15.24). Catalysed by beta-carotene 3-hydroxylase: EG343_20550.
- Canthaxanthin => Phoenicoxanthin. Canthaxanthin + 2 Reduced ferredoxin + H+ + Oxygen <=> Phoenicoxanthin + 2 Oxidized ferredoxin + H2O (R07568, EC 1.14.15.24). Catalysed by beta-carotene 3-hydroxylase: EG343_20550.
- Phoenicoxanthin => Astaxanthin. Phoenicoxanthin + 2 Reduced ferredoxin + H+ + Oxygen <=> Astaxanthin + 2 Oxidized ferredoxin + H2O (R07572, EC 1.14.15.24). Catalysed by beta-carotene 3-hydroxylase: EG343_20550.
- Prephytoene diphosphate => 15-cis-Phytoene. Prephytoene diphosphate <=> all-trans-Phytoene + Diphosphate (R07270, EC 2.5.1.32). Catalysed by 15-cis-phytoene synthase: EG343_20540.
- alpha-Cryptoxanthin => Lutein. alpha-Cryptoxanthin + 2 Reduced ferredoxin + H+ + Oxygen <=> Lutein + 2 Oxidized ferredoxin + H2O (R07851, EC 1.14.15.24). Catalysed by beta-carotene 3-hydroxylase: EG343_20550.
- Echinenone => 3'-Hydroxyechinenone. Echinenone + 2 Reduced ferredoxin + H+ + Oxygen <=> 3'-Hydroxyechinenone + 2 Oxidized ferredoxin + H2O (R07561, EC 1.14.15.24). Catalysed by beta-carotene 3-hydroxylase: EG343_20550.
- 3'-Hydroxyechinenone => Adonixanthin. 3'-Hydroxyechinenone + 2 Reduced ferredoxin + H+ + Oxygen <=> Adonixanthin + 2 Oxidized ferredoxin + H2O (R07569, EC 1.14.15.24). Catalysed by beta-carotene 3-hydroxylase: EG343_20550.
- Echinenone => 3-Hydroxyechinenone. Echinenone + 2 Reduced ferredoxin + H+ + Oxygen <=> 3-Hydroxyechinenone + 2 Oxidized ferredoxin + H2O (R07562, EC 1.14.15.24). Catalysed by beta-carotene 3-hydroxylase: EG343_20550.
- 3-Hydroxyechinenone => Adonixanthin. 3-Hydroxyechinenone + 2 Reduced ferredoxin + H+ + Oxygen <=> Adonixanthin + 2 Oxidized ferredoxin + H2O (R07570, EC 1.14.15.24). Catalysed by beta-carotene 3-hydroxylase: EG343_20550.

[Modules complete in this genome]
- Lycopene biosynthesis, geranylgeranyl-PP => lycopene (M00097)
